lipoate biosynthesis and incorporation (yeast) in Chrysoparadoxa australica
Subsystem of phaeogem Chrysoparadoxa australica, a genome-scale metabolic model of Chrysoparadoxa australica. It holds 4 reactions and 14 genes.

1. octanoyl:GcvH transferase (RXN-13037)
   an octanoyl-[acp] + [glycine cleavage system lipoyl-carrier protein]-L-lysine -> a [glycine-cleavage complex H protein] N6-octanoyl-L-lysine + a soluble [acyl-carrier protein] + H+  (cytosol)
   Genes: (C_australica_Contig_17524_1_1 and C_australica_Contig_4388_1_1) or (C_australica_Contig_289_2_1) or (C_australica_Contig_4388_1_1) or (C_australica_Contig_164_7_2) or (C_australica_Contig_117_24_1) or (C_australica_Contig_15506_1_1 and C_australica_Contig_17524_1_1 and C_australica_Contig_4388_1_1)

2. RXN-14950
   2 S-adenosyl-L-methionine + a [glycine-cleavage complex H protein] N6-octanoyl-L-lysine + 2 a sulfurated + 2 a reduced [2Fe-2S] ferredoxin -> a [glycine-cleavage complex H protein] N6-[(R)-lipoyl]-L-lysine + 2 L-methionine + 2 5'-deoxyadenosine + 2 an unsulfurated + 2 an oxidized [2Fe-2S] ferredoxin  (cytosol)
   Genes: (C_australica_Contig_449_4_1) or (C_australica_Contig_1038_7_1) or (C_australica_Contig_129_12_1) or (C_australica_Contig_115_17_1) or (C_australica_Contig_11529_1_1) or (C_australica_Contig_177_20_2) or (C_australica_Contig_53_11_1) or (C_australica_Contig_4388_2_1) or (C_australica_Contig_15506_1_1 and C_australica_Contig_17524_1_1 and C_australica_Contig_4388_1_1) or (C_australica_Contig_164_7_2) or (C_australica_Contig_17524_1_1 and C_australica_Contig_4388_1_1) or (C_australica_Contig_11529_1_1 and C_australica_Contig_449_4_1 and C_australica_Contig_4388_2_1)

3. RXN-14957
   2 S-adenosyl-L-methionine + a [pyruvate dehydrogenase E2 protein] N6-octanoyl-L-lysine + 2 a sulfurated + 2 a reduced [2Fe-2S] ferredoxin -> a [pyruvate dehydrogenase E2 protein] N6-lipoyl-L-lysine + 2 L-methionine + 2 5'-deoxyadenosine + 2 an unsulfurated + 2 an oxidized [2Fe-2S] ferredoxin  (cytosol)
   Genes: (C_australica_Contig_1038_7_1) or (C_australica_Contig_449_4_1) or (C_australica_Contig_129_12_1) or (C_australica_Contig_115_17_1) or (C_australica_Contig_53_11_1) or (C_australica_Contig_177_20_2) or (C_australica_Contig_11529_1_1 and C_australica_Contig_449_4_1 and C_australica_Contig_4388_2_1) or (C_australica_Contig_11529_1_1) or (C_australica_Contig_4388_2_1) or (C_australica_Contig_15506_1_1 and C_australica_Contig_17524_1_1 and C_australica_Contig_4388_1_1) or (C_australica_Contig_164_7_2) or (C_australica_Contig_17524_1_1 and C_australica_Contig_4388_1_1)

4. RXN-14959
   2 S-adenosyl-L-methionine + a [2-oxoglutarate-dehydrogenase E2 protein] N6-octanoyl-L-lysine + 2 a sulfurated + 2 a reduced [2Fe-2S] ferredoxin -> a [2-oxoglutarate dehydrogenase E2 protein] N6-lipoyl-L-lysine + 2 L-methionine + 2 5'-deoxyadenosine + 2 an unsulfurated + 2 an oxidized [2Fe-2S] ferredoxin  (cytosol)
   Genes: (C_australica_Contig_449_4_1) or (C_australica_Contig_1038_7_1) or (C_australica_Contig_53_11_1) or (C_australica_Contig_129_12_1) or (C_australica_Contig_4388_2_1) or (C_australica_Contig_115_17_1) or (C_australica_Contig_164_7_2) or (C_australica_Contig_177_20_2) or (C_australica_Contig_17524_1_1 and C_australica_Contig_4388_1_1) or (C_australica_Contig_11529_1_1) or (C_australica_Contig_11529_1_1 and C_australica_Contig_449_4_1 and C_australica_Contig_4388_2_1) or (C_australica_Contig_15506_1_1 and C_australica_Contig_17524_1_1 and C_australica_Contig_4388_1_1)

Genes: C_australica_Contig_17524_1_1, C_australica_Contig_4388_1_1, C_australica_Contig_289_2_1, C_australica_Contig_164_7_2, C_australica_Contig_117_24_1, C_australica_Contig_15506_1_1, C_australica_Contig_449_4_1, C_australica_Contig_1038_7_1, C_australica_Contig_129_12_1, C_australica_Contig_115_17_1, C_australica_Contig_11529_1_1, C_australica_Contig_177_20_2, C_australica_Contig_53_11_1, C_australica_Contig_4388_2_1